Glycine and Serine Metabolism in Marinilabilia salmonicolor JCM 21150
Subsystem of EMBL GEMs Marinilabilia salmonicolor JCM 21150, a genome-scale metabolic model of Marinilabilia salmonicolor JCM 21150. It holds 10 reactions and 11 genes.
The model file names no subsystems; reactions are grouped by the subsystem or pathway that their identifiers have in BiGG, VMH, KEGG or MetaCyc, so a group may be only a fragment of its pathway.

1. D-serine dehydrogenase
   Nicotinamide adenine dinucleotide phosphate + D-Serine <-> 2-Aminomalonate semialdehyde + H+ + Nicotinamide adenine dinucleotide phosphate - reduced  (cytosol)
   Genes: WP_010663876.1

2. L-serine dehydrogenase, EC 1.1.1.276
   Nicotinamide adenine dinucleotide phosphate + L-Serine <-> 2-Aminomalonate semialdehyde + H+ + Nicotinamide adenine dinucleotide phosphate - reduced  (cytosol)
   Genes: WP_010663876.1 or WP_010664845.1

3. Glycerate kinase, EC 2.7.1.31
   ATP + (R)-Glycerate -> D-Glycerate 2-phosphate + ADP + H+  (cytosol)

4. Phosphoglycerate dehydrogenase, EC 1.1.1.95
   3-Phospho-D-glycerate + Nicotinamide adenine dinucleotide -> 3-Phosphohydroxypyruvate + H+ + Nicotinamide adenine dinucleotide - reduced  (cytosol)
   Genes: WP_010664124.1 or WP_029510605.1

5. Phosphoserine transaminase, EC 2.6.1.52
   3-Phosphohydroxypyruvate + L-Glutamate -> 2-Oxoglutarate + O-Phospho-L-serine  (cytosol)
   Genes: WP_010664125.1

6. Phosphoserine phosphatase (L-serine), EC 3.1.3.3
   H2O + O-Phospho-L-serine -> Phosphate + L-Serine  (cytosol)
   Genes: WP_010665175.1

7. Glycine hydroxymethyltransferase, reversible, EC 2.1.2.1
   L-Serine + 5,6,7,8-Tetrahydrofolate <-> Glycine + H2O + 5,10-Methylenetetrahydrofolate  (cytosol)
   Genes: WP_010663087.1

8. Glycine C-acetyltransferase, EC 2.3.1.37
   Acetyl-CoA + Glycine <-> L-2-Amino-3-oxobutanoate + Coenzyme A  (cytosol)
   Genes: WP_010662421.1 or WP_025006797.1

9. L-serine deaminase, EC 4.3.1.19
   L-Serine -> Ammonium + Pyruvate  (cytosol)
   Genes: WP_010662819.1

10. L-threonine dehydrogenase, EC 1.1.1.103
   Nicotinamide adenine dinucleotide + L-Threonine -> L-2-Amino-3-oxobutanoate + H+ + Nicotinamide adenine dinucleotide - reduced  (cytosol)
   Genes: WP_010664710.1

Genes: WP_010663876.1, WP_010663087.1, WP_010662421.1, WP_025006797.1, WP_010664845.1, WP_010664124.1, WP_029510605.1, WP_010664125.1, WP_010665175.1, WP_010662819.1, WP_010664710.1